L-lysine biosynthesis via DAP pathway in Actinomadura luteofluorescens

Class: Amino-acid biosynthesis. Proteins placed by automatic annotation (unreviewed entries).

Sub-pathway: (S)-tetrahydrodipicolinate from L-aspartate
Step 1 of 4: aspartate kinase (EC 2.7.2.4). Genes: BJY14_004393 (A0A7Y9EJM6)
  L-aspartate + ATP = 4-phospho-L-aspartate + ADP [RHEA:23776]
Step 2 of 4: aspartate-semialdehyde dehydrogenase (EC 1.2.1.11). Genes: asd (BJY14_003519, A0A7Y9EHA6)
  L-aspartate 4-semialdehyde + phosphate + NADP(+) = 4-phospho-L-aspartate + NADPH + H(+) [RHEA:24284]
Step 3 of 4: 4-hydroxy-tetrahydrodipicolinate synthase (EC 4.3.3.7). Genes: dapA (BJY14_001842, A0A7Y9EDN3), dapA (BJY14_008333, A0A7Y9EQZ1)
  L-aspartate 4-semialdehyde + pyruvate = (2S,4S)-4-hydroxy-2,3,4,5-tetrahydrodipicolinate + H2O + H(+) [RHEA:34171]
Step 4 of 4: 4-hydroxy-tetrahydrodipicolinate reductase (EC 1.17.1.8). Genes: dapB (BJY14_001862, A0A7Y9JG26)
  (S)-2,3,4,5-tetrahydrodipicolinate + NAD(+) + H2O = (2S,4S)-4-hydroxy-2,3,4,5-tetrahydrodipicolinate + NADH + H(+) [RHEA:35323]
  (S)-2,3,4,5-tetrahydrodipicolinate + NADP(+) + H2O = (2S,4S)-4-hydroxy-2,3,4,5-tetrahydrodipicolinate + NADPH + H(+) [RHEA:35331]

Sub-pathway: DL-2,6-diaminopimelate from LL-2,6-diaminopimelate
Step 1 of 1: diaminopimelate epimerase (EC 5.1.1.7). Genes: dapF (BJY14_001799, A0A7Y9JEV0)
  (2S,6S)-2,6-diaminopimelate = meso-2,6-diaminopimelate [RHEA:15393]

Sub-pathway: L-lysine from DL-2,6-diaminopimelate
Step 1 of 1: diaminopimelate decarboxylase (EC 4.1.1.20). Genes: lysA (BJY14_005699, A0A7Y9JID6)
  meso-2,6-diaminopimelate + H(+) = L-lysine + CO2 [RHEA:15101]
